MapMan bin: Amino acid metabolism > degradation > gamma-aminobutyrate (GABA) > succinate formation > NADP-dependent succinic semialdehyde dehydrogenase
Species: Physcomitrium patens
Database: MapMan bin assignment (PLAZA 5.0)
Identifier: 4.2.2.2.2
Parent bin: Amino acid metabolism > degradation > gamma-aminobutyrate (GABA) > succinate formation

Genes assigned to this bin (2):
- LOC112284313 (uncharacterized LOC112284313)
- Pp3s30_710
